Clusters of the STRING functional association network
Organism: Streptomyces seoulensis

Mixed, incl. Transition metal ion transport, and Dyp-type peroxidase family: efeB, D0Z67_14255, D0Z67_14245, D0Z67_14240, D0Z67_14235, D0Z67_14230, D0Z67_13955, D0Z67_27655, D0Z67_08165, D0Z67_08160, efeB-2, D0Z67_08150, D0Z67_08145, D0Z67_13515, D0Z67_13510, D0Z67_13505, D0Z67_02305, GCA_000725795_02212, GCA_000725795_02213, D0Z67_06215, D0Z67_10090, D0Z67_10095, cadA, D0Z67_00245, D0Z67_24755
Mixed, incl. Dyp-type peroxidase family , and Iron ion transmembrane transport: efeB, D0Z67_14255, D0Z67_14245, D0Z67_14240, D0Z67_14235, D0Z67_14230, D0Z67_13955, D0Z67_08165, D0Z67_08160, efeB-2, D0Z67_08150, D0Z67_08145, D0Z67_02305, GCA_000725795_02212, GCA_000725795_02213, D0Z67_00245
Iron ion transmembrane transport, and Dyp-type peroxidase family: D0Z67_08160, efeB-2, D0Z67_08150, GCA_000725795_02212, GCA_000725795_02213
Mixed, incl. CopC domain, and Deferrochelatase: efeB, D0Z67_14255, D0Z67_14240, D0Z67_14235, D0Z67_14230, D0Z67_13955
Mixed, incl. Heavy-metal-associated domain, and Phosphate transporter: D0Z67_13515, D0Z67_13510, D0Z67_13505, D0Z67_10090, D0Z67_10095, cadA
Mixed, incl. Dyp-type peroxidase, and YdeP-like, MopB domain: D0Z67_28370, D0Z67_28375, D0Z67_28385, D0Z67_26155, D0Z67_20385, D0Z67_21180
Mixed, incl. Zinc finger, DksA/TraR C4-type, and Bile acid:sodium symporter: D0Z67_28405, D0Z67_28415, D0Z67_28420, D0Z67_12360, D0Z67_12355, D0Z67_22225, D0Z67_07170, D0Z67_07175, D0Z67_07180, D0Z67_07185, lspA, D0Z67_07200
Mixed, incl. Zinc finger, DksA/TraR C4-type, and Cation/H+ exchanger, CPA1 family: D0Z67_07170, D0Z67_07175, D0Z67_07180, D0Z67_07185, lspA, D0Z67_07200
Mixed, incl. Bile acid:sodium symporter, and Zinc finger, DksA/TraR C4-type: D0Z67_28405, D0Z67_28415, D0Z67_28420, D0Z67_12360, D0Z67_12355, D0Z67_22225
Mixed, incl. Quinone metabolic process, and Pyridine nucleotide catabolic process: GCA_000725795_00841, D0Z67_08750, D0Z67_08745, D0Z67_08740, D0Z67_08735, D0Z67_08730, mqnD, mqnB, D0Z67_12780, D0Z67_12775, D0Z67_12770, D0Z67_12765, D0Z67_00735, D0Z67_00705, D0Z67_18115, D0Z67_25885, menG, D0Z67_16760, mqnC, D0Z67_16750, D0Z67_16745, mqnA, D0Z67_16735, D0Z67_16730, D0Z67_16720, D0Z67_16715, mqnE, D0Z67_16705, ubiX, D0Z67_16695, D0Z67_16690
Mixed, incl. Menaquinone biosynthesis, and Ubiquinone metabolic process: mqnD, mqnB, D0Z67_12780, D0Z67_12775, D0Z67_12770, D0Z67_12765, menG, D0Z67_16760, mqnC, D0Z67_16750, D0Z67_16745, mqnA, D0Z67_16735, D0Z67_16720, D0Z67_16715, mqnE, D0Z67_16705, ubiX, D0Z67_16695, D0Z67_16690
Menaquinone biosynthesis, and Ubiquinone metabolic process: mqnD, mqnB, menG, D0Z67_16760, mqnC, D0Z67_16750, D0Z67_16745, mqnA, D0Z67_16735, mqnE, ubiX, D0Z67_16695, D0Z67_16690
Menaquinone biosynthesis, and Ubiquinone metabolic process: mqnA, mqnE, ubiX, D0Z67_16695, D0Z67_16690
Mixed, incl. NAD+ nucleosidase activity, and Aspartic-type peptidase activity: menG, D0Z67_16760, D0Z67_16750, D0Z67_16745, D0Z67_16735
Mostly uncharacterized, incl. NADP catabolic process, and Triterpenoid metabolic process: GCA_000725795_00841, D0Z67_08750, D0Z67_08745, D0Z67_08740, D0Z67_08735, D0Z67_08730, D0Z67_00735, D0Z67_00705, D0Z67_18115, D0Z67_25885, D0Z67_16730
Mixed, incl. NADP catabolic process, and Triterpenoid metabolic process: D0Z67_08750, D0Z67_08745, D0Z67_08740, D0Z67_08735, D0Z67_08730
glutaminyl-tRNA synthase (glutamine-hydrolyzing) activity, and aspartyl-tRNA aminoacylation: aspS, D0Z67_26150, gatC, gatA, gatB, D0Z67_27170
Mixed, incl. Tetracyclin repressor-like, C-terminal domain 16, and Methyltransferase domain: D0Z67_00735, D0Z67_00705, D0Z67_18115, D0Z67_25885, D0Z67_16730
Mixed, incl. Mo-molybdopterin cofactor metabolic process, and Molybdenum ion binding: D0Z67_14990, D0Z67_14985, D0Z67_14980, D0Z67_14975, D0Z67_14955, D0Z67_28325, D0Z67_28330, D0Z67_28335, GCA_000725795_00615, moaA, D0Z67_28355, fdhD, D0Z67_07745, D0Z67_13445, D0Z67_13440, D0Z67_13435, D0Z67_13430, D0Z67_13425, D0Z67_13420, D0Z67_13415, D0Z67_13410, D0Z67_12020, moaC, D0Z67_12010, D0Z67_17530, D0Z67_17525, D0Z67_17520, D0Z67_19315, D0Z67_19325, D0Z67_19340, D0Z67_19420, D0Z67_03720, D0Z67_03725, D0Z67_03730, D0Z67_03735, D0Z67_03740, GCA_000725795_03815, modA, modB, D0Z67_03760, D0Z67_03765, moaA-2, D0Z67_06835
Mixed, incl. Mo-molybdopterin cofactor metabolic process, and Molybdenum ion binding: D0Z67_14990, D0Z67_14985, D0Z67_14980, D0Z67_14975, D0Z67_14955, D0Z67_28325, D0Z67_28330, D0Z67_28335, GCA_000725795_00615, moaA, D0Z67_28355, fdhD, D0Z67_13445, D0Z67_13440, D0Z67_13435, D0Z67_13430, D0Z67_13425, D0Z67_13420, D0Z67_13415, D0Z67_13410, D0Z67_12020, moaC, D0Z67_12010, D0Z67_17530, D0Z67_17525, D0Z67_17520, D0Z67_19420, GCA_000725795_03815, modA, modB, D0Z67_03760, D0Z67_03765, moaA-2, D0Z67_06835
Mo-molybdopterin cofactor metabolic process, and Molybdenum ion binding: D0Z67_14990, D0Z67_14985, D0Z67_14980, D0Z67_14975, D0Z67_14955, D0Z67_28325, D0Z67_28330, D0Z67_28335, GCA_000725795_00615, moaA, D0Z67_28355, fdhD, D0Z67_12020, moaC, D0Z67_12010, D0Z67_17530, D0Z67_17525, D0Z67_17520, D0Z67_19420, GCA_000725795_03815, modA, modB, D0Z67_03760, D0Z67_03765, moaA-2, D0Z67_06835
Mo-molybdopterin cofactor metabolic process, and Molybdate ion transport: D0Z67_14990, D0Z67_14985, D0Z67_14980, D0Z67_14975, D0Z67_14955, D0Z67_28325, D0Z67_28330, D0Z67_28335, GCA_000725795_00615, moaA, D0Z67_12020, moaC, D0Z67_12010, D0Z67_19420, GCA_000725795_03815, modA, modB, D0Z67_03760, D0Z67_03765, moaA-2
Mo-molybdopterin cofactor metabolic process, and Molybdate ion transport: D0Z67_28325, D0Z67_28330, D0Z67_28335, GCA_000725795_00615, moaA, D0Z67_12020, moaC, D0Z67_12010, D0Z67_19420, GCA_000725795_03815, modA, modB, D0Z67_03760, D0Z67_03765, moaA-2
Mo-molybdopterin cofactor metabolic process: D0Z67_28325, D0Z67_28330, D0Z67_28335, GCA_000725795_00615, moaA, D0Z67_12020, moaC, D0Z67_12010, D0Z67_19420, moaA-2
Cyclic pyranopterin monophosphate synthase activity, and MoaB/Mog domain: D0Z67_12020, moaC, D0Z67_12010, D0Z67_19420, moaA-2
Molybdate ion transport, and Putrescine transport: GCA_000725795_03815, modA, modB, D0Z67_03760, D0Z67_03765
Mixed, incl. Ion channel, and Quinone oxidoreductase PIG3: D0Z67_14990, D0Z67_14985, D0Z67_14980, D0Z67_14975, D0Z67_14955
Mixed, incl. Protein of unknown function DUF2993, and Phosphorelay response regulator activity: D0Z67_13430, D0Z67_13425, D0Z67_13420, D0Z67_13415, D0Z67_13410
Mixed, incl. MerR HTH family regulatory protein, and Universal stress protein A family: D0Z67_07745, D0Z67_03720, D0Z67_03725, D0Z67_03730, D0Z67_03735, D0Z67_03740
Mixed, incl. Vicinal oxygen chelate (VOC) domain, and Polyamine transport: D0Z67_15600, D0Z67_02325, D0Z67_02320, D0Z67_02315, D0Z67_00730, D0Z67_00725, rimO, D0Z67_00500, D0Z67_00495, D0Z67_00490, D0Z67_22280, D0Z67_24570, rlmN, D0Z67_21215, D0Z67_21220, fbpC, D0Z67_21230, D0Z67_21235, GCA_000725795_05644, D0Z67_21245, D0Z67_21250, D0Z67_21255, D0Z67_21260, D0Z67_21265, D0Z67_21275, D0Z67_21280, D0Z67_21285, D0Z67_21290, D0Z67_21295, D0Z67_21335, potA, D0Z67_21345, D0Z67_21350, D0Z67_21355, D0Z67_21360
Mixed, incl. Polyamine transport, and Aminotransferase class-III: D0Z67_15600, rimO, rlmN, D0Z67_21215, D0Z67_21220, fbpC, D0Z67_21230, D0Z67_21235, GCA_000725795_05644, D0Z67_21245, D0Z67_21250, D0Z67_21255, D0Z67_21260, D0Z67_21265, D0Z67_21275, D0Z67_21280, D0Z67_21285, D0Z67_21290, D0Z67_21295, D0Z67_21335, potA, D0Z67_21345, D0Z67_21350, D0Z67_21355, D0Z67_21360
Mixed, incl. Polyamine transport, and TOBE domain: D0Z67_15600, rimO, rlmN, D0Z67_21215, D0Z67_21220, fbpC, D0Z67_21275, D0Z67_21335, potA, D0Z67_21345, D0Z67_21350, D0Z67_21355, D0Z67_21360
Polyamine transport, and FAD dependent oxidoreductase: D0Z67_21335, potA, D0Z67_21345, D0Z67_21350, D0Z67_21355
Mixed, incl. TOBE domain, and Methylthiotransferase: rimO, rlmN, D0Z67_21215, D0Z67_21220, fbpC
Mixed, incl. Glyoxalase/fosfomycin resistance/dioxygenase domain, and vWA found in TerF C terminus: D0Z67_21230, D0Z67_21235, GCA_000725795_05644, D0Z67_21245, D0Z67_21250, D0Z67_21255, D0Z67_21260, D0Z67_21265, D0Z67_21280, D0Z67_21285, D0Z67_21290, D0Z67_21295
Mixed, incl. Lactoylglutathione lyase activity, and adenosylmethionine-8-amino-7-oxononanoate transaminase activity: D0Z67_21245, D0Z67_21250, D0Z67_21255, D0Z67_21260, D0Z67_21265
Mixed, incl. Glyoxalase-like domain, group 6, and Aromatic amino acid beta-eliminating lyase/threonine aldolase: D0Z67_02325, D0Z67_02320, D0Z67_02315, D0Z67_00730, D0Z67_00725, D0Z67_00500, D0Z67_00495, D0Z67_00490, D0Z67_22280, D0Z67_24570
Mixed, incl. Aromatic amino acid beta-eliminating lyase/threonine aldolase, and Enoyl-(Acyl carrier protein) reductase: D0Z67_02325, D0Z67_02320, D0Z67_02315, D0Z67_22280, D0Z67_24570
Mostly uncharacterized, incl. Bifunctional DNA primase/polymerase, N-terminal, and Sporulation: D0Z67_15560, D0Z67_15410, D0Z67_14890, D0Z67_14525, D0Z67_14490, D0Z67_14485, D0Z67_14480, D0Z67_14215, D0Z67_14210, D0Z67_13805, D0Z67_08170, D0Z67_07520, D0Z67_13140, D0Z67_12570, D0Z67_12565, D0Z67_12560, D0Z67_12555, whiB, D0Z67_11235, D0Z67_11230, D0Z67_02435, D0Z67_02430, D0Z67_02175, D0Z67_01310, D0Z67_00855, D0Z67_00835, D0Z67_18395, D0Z67_19025, D0Z67_19320, D0Z67_19525, D0Z67_19995, D0Z67_20110, D0Z67_20115, D0Z67_20120, D0Z67_20125, D0Z67_20145, D0Z67_21055, D0Z67_21060, D0Z67_06400, D0Z67_05925, D0Z67_09595, D0Z67_09790, D0Z67_16335, D0Z67_07120, D0Z67_07125, D0Z67_07130, D0Z67_07135, GCA_000725795_04815, D0Z67_22290, D0Z67_22015, D0Z67_09365, D0Z67_21090, D0Z67_24745
Mostly uncharacterized, incl. Bifunctional DNA primase/polymerase, N-terminal, and Sporulation: D0Z67_15560, D0Z67_15410, D0Z67_14890, D0Z67_14525, D0Z67_14490, D0Z67_14485, D0Z67_14480, D0Z67_14215, D0Z67_14210, D0Z67_13805, D0Z67_08170, D0Z67_07520, D0Z67_13140, D0Z67_12570, D0Z67_12565, D0Z67_12560, D0Z67_12555, whiB, D0Z67_11235, D0Z67_11230, D0Z67_02435, D0Z67_02430, D0Z67_02175, D0Z67_01310, D0Z67_00855, D0Z67_00835, D0Z67_18395, D0Z67_19025, D0Z67_19320, D0Z67_19525, D0Z67_19995, D0Z67_21055, D0Z67_21060, D0Z67_06400, D0Z67_05925, D0Z67_09595, D0Z67_09790, D0Z67_16335, D0Z67_07120, D0Z67_07125, D0Z67_07130, D0Z67_07135, GCA_000725795_04815, D0Z67_22290, D0Z67_22015, D0Z67_09365, D0Z67_21090, D0Z67_24745
